# Neuroactive ligand-receptor interaction - Ceratitis capitata (Mediterranean fruit fly)
KEGG pathway ccat04080
Organism: Ceratitis capitata (Mediterranean fruit fly) (Eukaryotes > Animals > Insects > Diptera)
Derived from the reference map by orthology, which does not show that the pathway is active here.
Only part of this genome's gene assignments is listed here.
Class: Environmental Information Processing > Signaling molecules and interaction

Interactions and regulation (reference wiring, genes placed by orthology):
Key: -> activation, -| inhibition, => induced expression, =| repressed expression, --- binding, -+- dissociation, ..> indirect effect, -/- lost interaction, ... state change.
Acetylcholine -> mAChR-A/mAChR-B/mAChR-C
Dopamine -> Dop1R1/Dop2R/Dop1R2
Calcitonin -> Dh31-R
N-Acetylaspartylglutamate -> Nmdar1/Nmdar2
Serotonin -> 101451475 [HTR1] group (101451475 [HTR1], 101457165 [HTR1], 101457345 [HTR1], 5-HT2A, 5-HT2B, 5-HT7)
L-Glutamate -> GluRIB/Nmdar1/Nmdar2
L-Aspartate -> GluRIB/Nmdar1/Nmdar2
L-Cysteate -> GluRIB/Nmdar1/Nmdar2
L-Homocysteic acid -> GluRIB/Nmdar1/Nmdar2
Gpa2/Gpb5 -> Lgr1
Bombesin -> CCHa2-R/101454790 [BRS3]
Porphyrin -> 105664411 [TSPO]
L-Glutamate/L-Aspartate/L-Cysteate -> 101455575 [GRM3]
4-Aminobutanoate -> GABA-B-R2/GABA-B-R1/GABA-B-R3
Progesterone -> MSBP
Progesterone -> MSBP

Genes:
101452209: trypsin-1 [K01312; EC 3.4.21.4]
101457886: trypsin zeta [K01312; EC 3.4.21.4]
101458426: trypsin alpha [K01312; EC 3.4.21.4]
101460049: trypsin theta-like [K01312; EC 3.4.21.4]
101460410: trypsin theta [K01312; EC 3.4.21.4]
101460822: trypsin alpha-3-like [K01312; EC 3.4.21.4]
lambdaTry (101460999): trypsin-1 [K01312; EC 3.4.21.4]
101461183: trypsin eta [K01312; EC 3.4.21.4]
101461362: trypsin zeta-like [K01312; EC 3.4.21.4]
101461534: trypsin zeta-like [K01312; EC 3.4.21.4]
101461716: trypsin-like [K01312; EC 3.4.21.4]
101461896: trypsin [K01312; EC 3.4.21.4]
101462254: trypsin-like [K01312; EC 3.4.21.4]
101462426: trypsin-like [K01312; EC 3.4.21.4]
101462786: trypsin-like [K01312; EC 3.4.21.4]
101462964: trypsin eta [K01312; EC 3.4.21.4]
101463491: trypsin alpha-like [K01312; EC 3.4.21.4]
105664501: trypsin alpha-3 [K01312; EC 3.4.21.4]
110117741: trypsin alpha-like [K01312; EC 3.4.21.4]
110119129: trypsin-like [K01312; EC 3.4.21.4]
110119131: trypsin [K01312; EC 3.4.21.4]
110119136: trypsin alpha-like isoform X2 [K01312; EC 3.4.21.4]
111591534: trypsin-like [K01312; EC 3.4.21.4]
111591668: trypsin delta\/gamma-like protein CG30031 [K01312; EC 3.4.21.4]
111591740: trypsin theta-like [K01312; EC 3.4.21.4]
111591741: trypsin theta-like [K01312; EC 3.4.21.4]
mAChR-A (101449846): muscarinic acetylcholine receptor DM1 [K04131]
mAChR-B (101457614): probable muscarinic acetylcholine receptor gar-1 [K04131]
mAChR-C (105665323): histamine H2 receptor [K04134]
Dop1R1 (101449304): dopamine receptor 1 isoform X2 [K04144]
Dop2R (101452623): dopamine D2-like receptor [K04145]
Dop1R2 (101449184): dopamine receptor 2 [K04148]
101451475: 5-hydroxytryptamine receptor 2A [K04153]
101457165: 5-hydroxytryptamine receptor 2A [K04153]
101457345: 5-hydroxytryptamine receptor 2B [K04153]
5-HT2A (101456430): muscarinic acetylcholine receptor gar-3 [K04157]
5-HT2B (101458788): uncharacterized protein LOC101458788 [K04157]
5-HT7 (101451672): 5-hydroxytryptamine receptor 1 [K04163]
CCHa2-R (101454707): neuropeptide CCHamide-2 receptor [K04170]
101454790: neuropeptide CCHamide-1 receptor [K04170]
101450456: uncharacterized protein LOC101450456 [K04194]
TkR99D (101450194): tachykinin-like peptides receptor 99D [K04224]
TkR86C (101454278): tachykinin-like peptides receptor 86C [K04224]
Lgr1 (101451520): thyrotropin receptor isoform X4 [K04249]
AkhR (101449375): gonadotropin-releasing hormone receptor isoform X1 [K04280]
101454329: gonadotropin-releasing hormone receptor [K04280]
Lgr3 (101456604): relaxin receptor 2 [K04307]
Dh31-R (101455251): LOW QUALITY PROTEIN: calcitonin gene-related peptide type 1 receptor [K04577]
Dh44-R2 (101449447): diuretic hormone receptor isoform X1 [K04578]
Dh44-R1 (101459903): diuretic hormone receptor [K04578]
101455575: metabotropic glutamate receptor-like isoform X1 [K04606]
GABA-B-R2 (101448314): gamma-aminobutyric acid type B receptor subunit 2 isoform X2 [K04615]
GABA-B-R1 (101448580): gamma-aminobutyric acid type B receptor subunit 1 [K04615]
GABA-B-R3 (101452565): uncharacterized protein LOC101452565 [K04615]
101453882: uncharacterized protein LOC101453882 isoform X1 [K05052]
PK1-R (101457288): pyrokinin-1 receptor isoform X1 [K05052]
101458469: neuropeptides capa receptor [K05052]
GluRIB (101449576): glutamate receptor 3 [K05199]
Nmdar1 (101454040): glutamate receptor ionotropic, NMDA 1 [K05208]
Nmdar2 (101450943): glutamate receptor ionotropic, NMDA 2B [K05210]
105664411: translocator protein [K05770]
SIFaR (101456060): neuropeptide SIFamide receptor [K08375]
CCAP-R (101454245): cardioacceleratory peptide receptor [K08376]
MSBP (101458245): membrane-associated progesterone receptor component 1 [K17278]
Gpa2 (101454664): glycoprotein hormone alpha-2 [K25483]
Gpb5 (101454491): glycoprotein hormone beta-5 [K25484]
